AGORA2 Faecalibacterium cf prausnitzii KLE1255: genome-scale metabolic model of Faecalibacterium cf prausnitzii KLE1255 (version 2.01)
AGORA2 reconstructs the metabolism of human-associated microbes: drafts from KBase/ModelSEED refined with the DEMETER pipeline (Heinken et al. 2023, PMID 36658342).

The model has 1886 reactions, 1623 metabolites and 742 genes. Metabolites by compartment: cytosol 1168, extracellular space 455.

Subsystems (reactions, genes):
- Exchange/demand reaction: 469, 113
- Transport, extracellular: 462, 118
- Drug metabolism: 176, 6
- Glycerophospholipid metabolism: 139, 19
- Fatty acid synthesis: 92, 14
- Nucleotide interconversion: 54, 30
- Glycolysis/gluconeogenesis: 31, 35
- Cell wall biosynthesis: 29, 20
- Vitamin B12 metabolism: 25, 19
- Valine, leucine, and isoleucine metabolism: 24, 17
- Glycine, serine, alanine, and threonine metabolism: 19, 15
- Peptide metabolism: 18, 2
- Pyruvate metabolism: 16, 18
- Methionine and cysteine metabolism: 14, 17
- Citric acid cycle: 13, 13
- Pentose phosphate pathway: 12, 16
- Arginine and proline metabolism: 12, 15
- Aminosugar metabolism: 12, 11
- Pyrimidine catabolism: 12, 8
- Purine synthesis: 11, 9
- Thiamine metabolism: 11, 15
- Folate metabolism: 11, 9
- Starch and sucrose metabolism: 11, 11
- Vitamin B2 metabolism: 11, 9
- Pyrimidine synthesis: 11, 19
- Histidine metabolism: 11, 9
- Reactions with no subsystem: 11, 20
- Terpenoid backbone biosynthesis: 11, 6
- Phenylalanine metabolism: 11, 15
- Lysine metabolism: 10, 12
- NAD metabolism: 10, 10
- Purine catabolism: 9, 8
- Fatty acid oxidation: 9, 5
- CoA synthesis: 9, 8
- Vitamin B6 metabolism: 8, 9
- Alanine and aspartate metabolism: 8, 14
- Pentose and glucuronate interconversions: 8, 14
- Butanoate metabolism: 6, 3
- Urea cycle: 6, 6
- Glutamate metabolism: 6, 12
- Fructose and mannose metabolism: 5, 4
- Galactose metabolism: 5, 10
- Glyoxylate and dicarboxylate metabolism: 5, 7
- Nucleotide salvage pathway: 4, 3
- Plant polysaccharide degradation: 4, 1
- Tyrosine metabolism: 4, 7
- Unassigned: 4, 5
- Cholesterol metabolism: 3, 2
- Propanoate metabolism: 3, 3
- Tryptophan metabolism: 2, 2
- Biotin metabolism: 2, 2
- Nucleotide sugar metabolism: 2, 2
- Lipopolysaccharide biosynthesis: 2, 3
- Bile acid metabolism: 1, 1
- Aminobenzoate degradation: 1, 1
- Glutathione metabolism: 1, 2
- Benzoate degradation: 1, 1
- Heme synthesis: 1, 1
- Heparan sulfate degradation: 1, 3
- tRNA Charging: 1, 1
- Miscellaneous: 1, 0
- Biosynthesis of siderophore group nonribosomal peptides: 1, 1
- Oxidative phosphorylation: 1, 1
- Selenoamino acid metabolism: 1, 1
- ROS detoxification: 1, 3
- Sulfur metabolism: 1, 2

Biomass reaction biomass525: 0.0078094 acyl carrier protein + 0.092476 Peptidoglycan polymer (n subunits) + 0.50006 L-alanine + 0.0078094 S-Adenosyl-L-methionine + 0.28827 L-arginine + 0.23468 L-asparagine + 0.23468 L-aspartate + 40.1701 ATP + 0.0078094 calcium(2+) + 0.0078094 Chloride + 0.0078094 Coenzyme A + 0.0078094 Co2+ + 0.12988 CTP + 0.0078094 Cu2+ + 0.08898 L-cysteine + 0.011747 dATP + 0.011747 dCTP + 0.011747 dGTP + DNA replication + 0.011747 dTTP + 0.0078094 Flavin adenine dinucleotide oxidized + 0.0078094 Fe2+ + 0.0078094 Fe3+ + 0.25601 L-glutamine + 0.25601 L-glutamate + 0.5958 Glycine + 0.001806 glycerol teichoic acid (n=45), linked, unsubstituted + 0.001806 glycerol teichoic acid (n=45), linked, D-ala substituted + 0.001806 glycerol teichoic acid (n=45), linked, glucose substituted + 0.2091 GTP + 34.7965 Water + 0.092623 L-histidine + 0.28255 L-isoleucine + 0.0078094 potassium + 0.43866 L-leucine + 0.33355 L-lysine + 0.14934 L-methionine + 0.0078094 magnesium + 0.0078094 Mn2+ + 0.0078094 Nicotinamide adenine dinucleotide + 0.0078094 Nicotinamide adenine dinucleotide phosphate + 0.18056 L-phenylalanine + 0.21543 L-proline + Protein biosynthesis + 0.0078094 Pyridoxal 5-phosphate + 0.0078094 Riboflavin + RNA transcription + 0.2097 L-serine + 0.0078094 sulfate + 0.001885 minor teichoic acid (acetylgalactosamine glucose phosphate, n=30) + 0.24665 L-threonine + 0.055157 L-tryptophan + 0.13425 L-tyrosine + 0.092476 Undecaprenyl diphosphate + 0.14027 UTP + 0.4116 L-valine + 0.0078094 Zinc => 0.092476 Peptidoglycan polymer (n-1 subunits) + 40 ADP + 0.0078094 apoprotein + Produced biomass + 40 proton + 39.9922 hydrogenphosphate + 0.6024 Diphosphate